Organism: Loktanella salsilacus. Proteins placed by automatic annotation (unreviewed entries).

Member: thymidylate synthase (FAD) (EC 2.1.1.148). Genes: thyX (SAMN04488004_107131, A0A1I4ESN0)
  dUMP + (6R)-5,10-methylene-5,6,7,8-tetrahydrofolate + NADPH + H(+) = dTMP + (6S)-5,6,7,8-tetrahydrofolate + NADP(+) [RHEA:29043]

Pathway: dTTP biosynthesis (pyrimidine metabolism) in Loktanella salsilacus.
